Organism: Beta vulgaris
Source: MapMan bin assignment (PLAZA 5.0)

Genes assigned to this bin (1):
- EL10Ac4g10337

MapMan bin: Coenzyme metabolism > tetrahydrofolate metabolism > tetrahydrofolate (THF) interconversions > 10-formyl-THF synthetase
Identifier: 7.5.7.1
Parent bin: Coenzyme metabolism > tetrahydrofolate metabolism > tetrahydrofolate (THF) interconversions
